Phosphatidylethanolamine biosynthesis in Tolumonas auensis DSM 9187

Class: Phospholipid metabolism. Proteins placed by automatic annotation (unreviewed entries).

Sub-pathway: phosphatidylethanolamine from CDP-diacylglycerol
Step 2 of 2: phosphatidylserine decarboxylase (EC 4.1.1.65). Genes: psd (Tola_2489, C4LAA8)
  a 1,2-diacyl-sn-glycero-3-phospho-L-serine + H(+) = a 1,2-diacyl-sn-glycero-3-phosphoethanolamine + CO2 [RHEA:20828]
